# Protein biosynthesis > organelle machinery > plastidial ribosome > small ribosomal subunit proteome > component psRPS13 or mtRPS13

Organism: Triticum aestivum
Source: MapMan bin assignment (PLAZA 5.0)

Genes assigned to this bin (16):
- LOC123083440 (small ribosomal subunit protein S13, mitochondrial)
- LOC123087150 (30S ribosomal protein S13, chloroplastic)
- LOC123088411 (30S ribosomal protein S13, chloroplastic)
- LOC123090813 (30S ribosomal protein S13, chloroplastic)
- LOC123095823 (30S ribosomal protein S13, chloroplastic)
- LOC123150284 (30S ribosomal protein S13, chloroplastic)
- LOC123165813 (30S ribosomal protein S13, chloroplastic)
- rp13 (rp13)
- TraesCS2D03G0089900
- TraesCS4B03G0649200
- TraesCS6B03G0329900
- TraesCS6D03G0500300
- TraesCS7A03G0068000
- TraesCS7B03G0128200
- TraesCS7B03G1163700
- TraesCS7D03G1100700

Identifier: 17.7.2.2.13
Parent bin: Protein biosynthesis > organelle machinery > plastidial ribosome > small ribosomal subunit proteome
